Cedecea neteri SSMD04

Carbohydrate-active enzymes of this genome, by CAZy family (locus or protein name [GenBank protein]).
Taxonomy ID: 158822
Lineage: cellular organisms; Bacteria; Pseudomonadati; Pseudomonadota; Gammaproteobacteria; Enterobacterales; Enterobacteriaceae; Cedecea
Glycoside Hydrolases (GH) in 56 proteins; GlycosylTransferases (GT) in 45 proteins; Polysaccharide Lyases (PL) in 2 proteins; Carbohydrate Esterases (CE) in 5 proteins; Carbohydrate-Binding Modules (CBM) in 7 proteins

GH1 (7): JT31_09550 [AIR04849.1]; JT31_16070 [AIR06078.1]; JT31_03350 [AIR03677.1]; JT31_05880 [AIR04162.1]; JT31_10655 [AIR05058.1]; JT31_20070 [AIR06830.1]; JT31_20175 [AIR06851.1]
GH2 (2): JT31_07110 (EbgA) [AIR04384.1]; JT31_00925 (LacZ) [AIR03239.1]
GH3 (3): JT31_04240 [AIR03844.1]; JT31_00080 [AIR03080.1]; JT31_05825 [AIR04152.1]
GH4 (3): JT31_13110 [AIR05516.1]; JT31_02830 [AIR03583.1]; JT31_04665 [AIR03925.1]
GH5 (1): JT31_02275 [AIR03482.1]
GH8 (1): JT31_12910 [AIR05476.1]
GH13 (4): JT31_12695 (MalS) [AIR05434.1]; JT31_21165 [AIR07037.1]; JT31_00915 [AIR03237.1]; JT31_15015 [AIR05880.1]
GH18 (1): JT31_03825 [AIR03766.1]
GH19 (1): JT31_03285 [AIR03667.1]
GH20 (1): JT31_15035 [AIR05884.1]
GH23 (5): JT31_15720 (MltC) [AIR06010.1]; JT31_09210 [AIR04787.1]; JT31_22270 (EmtA) [AIR07239.1]; JT31_05750 [AIR04137.1]; JT31_21930 [AIR07172.1]
GH23+CBM50+CBM50 (1): JT31_08235 (MltD) [AIR04599.1]
GH24 (3): JT31_21835 [AIR07153.1]; JT31_01925 [AIR03420.1]; JT31_17465 [AIR06331.1]
GH31 (1): JT31_19985 [AIR06814.1]
GH32 (2): JT31_01025 [AIR03258.1]; JT31_18075 [AIR06451.1]
GH36 (1): JT31_10265 [AIR04984.1]
GH46 (1): JT31_00610 [AIR03180.1]
GH63 (1): JT31_07085 [AIR04379.1]
GH73 (2): JT31_04375 (FlgJ) [AIR03871.1]; JT31_12705 [AIR05436.1]
GH77 (1): JT31_13830 (MalQ) [AIR05654.1]
GH102 (1): JT31_16430 (MltA) [AIR06142.1]
GH103 (2): JT31_16780 [AIR06210.1]; JT31_22205 [AIR07226.1]
GH186 (2): JT31_04535 (MdoG) [AIR03902.1]; JT31_02885 (MdoD) [AIR03594.1]
GHnc (4): JT31_22510 [AIR07285.1]; JT31_05755 [AIR04138.1]; JT31_13125 [AIR05519.1]; JT31_04285 [AIR03853.1]
GT2 (10): JT31_06705 [AIR04309.1]; JT31_02615 [AIR03545.1]; JT31_02775 [AIR03572.1]; JT31_04530 [AIR03901.1]; JT31_12150 [AIR05329.1]; JT31_12900 (BcsA) [AIR05474.1]; JT31_20355 [AIR06887.1]; JT31_20375 [AIR06891.1]; JT31_20520 [AIR06920.1]; JT31_20505 [AIR06917.1]
GT2+GT25 (1): JT31_06935 [AIR04351.1]
GT4 (5): JT31_20430 [AIR06902.1]; JT31_20365 [AIR06889.1]; JT31_12180 [AIR05335.1]; JT31_20400 [AIR06896.1]; JT31_20515 [AIR06919.1]
GT5 (1): JT31_13790 (GlgA) [AIR05646.1]
GT8 (4): JT31_12160 [AIR05331.1]; JT31_12165 [AIR05332.1]; JT31_12170 [AIR05333.1]; JT31_19700 [AIR06759.1]
GT9 (3): JT31_12135 [AIR05326.1]; JT31_12140 [AIR05327.1]; JT31_12155 [AIR05330.1]
GT19 (1): JT31_08390 (LpxB) [AIR04624.1]
GT20 (1): JT31_05810 [AIR04149.1]
GT25 (1): JT31_06925 [AIR04349.1]
GT26 (1): JT31_11655 [AIR05238.1]
GT28 (1): JT31_08790 (MurG) [AIR04703.1]
GT30 (1): JT31_12185 [AIR05336.1]
GT35 (2): JT31_13795 [AIR05647.1]; JT31_13825 [AIR05653.1]
GT41 (1): JT31_21195 [AIR07042.1]
GT51 (4): JT31_13925 (MrcA) [AIR05673.1]; JT31_08540 (MrcB) [AIR04654.1]; JT31_14690 (MtgA) [AIR05817.1]; JT31_17770 [AIR06390.1]
GT56 (1): JT31_11665 [AIR05240.1]
GT83 (1): JT31_02760 (ArnT) [AIR03569.1]
GT84+GH189+GH94 (1): JT31_02515 [AIR03528.1]
GT119 (2): JT31_06535 [AIR04278.1]; JT31_08795 [AIR04704.1]
GT120 (1): JT31_11660 [AIR05239.1]
GT121 (1): JT31_12145 [AIR05328.1]
PL7 (1): JT31_00705 [AIR03199.1]
PL38 (1): JT31_16955 [AIR06239.1]
CE4 (1): JT31_08185 [AIR04590.1]
CE4+GH153 (1): JT31_02620 (PgaB) [AIR03546.1]
CE8 (1): JT31_06025 [AIR04191.1]
CE9 (1): JT31_06385 (NagA) [AIR04256.1]
CE11 (1): JT31_08760 (LpxC) [AIR04697.1]
CBM34+GH13 (1): JT31_07625 [AIR04483.1]
CBM48+GH13 (1): JT31_13775 [AIR05644.1]
CBM50 (4): JT31_00720 [AIR03201.1]; JT31_16135 [AIR06091.1]; JT31_16725 (NlpD) [AIR06199.1]; JT31_21565 [AIR07109.1]